A KEGG organism pathway
Organism: Monosiga brevicollis (Eukaryotes > Protists > other Opisthokonta > Choanoflagellates)
The steps and any description are KEGG's general ones. This genome's genes are matched to them by orthology.

## Reactions
  1-Methylxanthine => 1-Methyluric acid. 1-Methylxanthine + H2O + Oxygen <=> 1-Methyluric acid + Hydrogen peroxide (R07942, EC 1.17.3.2). Catalysed by xanthine dehydrogenase/oxidase: MONBRDRAFT_16701.
  1,7-Dimethylxanthine => 1,7-Dimethyluric acid. 1,7-Dimethylxanthine + Oxygen + H2O <=> 1,7-Dimethyluric acid + Hydrogen peroxide (R07977, EC 1.17.3.2). Catalysed by xanthine dehydrogenase/oxidase: MONBRDRAFT_16701.
  Theobromine => 3,7-Dimethyluric acid. Theobromine + H2O + Oxygen <=> 3,7-Dimethyluric acid + Hydrogen peroxide (R07978, EC 1.17.3.2). Catalysed by xanthine dehydrogenase/oxidase: MONBRDRAFT_16701.
  7-Methylxanthine => 7-Methyluric acid. 7-Methylxanthine + Oxygen + H2O <=> 7-Methyluric acid + Hydrogen peroxide (R07979, EC 1.17.3.2). Catalysed by xanthine dehydrogenase/oxidase: MONBRDRAFT_16701.

This pathway is Caffeine metabolism - Monosiga brevicollis.
KEGG pathway mbr00232
Class: Metabolism > Biosynthesis of other secondary metabolites
